A KEGG organism pathway
Organism: Gluconobacter frateurii (Prokaryotes > Bacteria > Alphaproteobacteria > Gluconobacter)
Projected from a reference pathway through KEGG orthologs, so not all of it need apply to this organism.

Interactions and regulation (reference wiring, genes placed by orthology):
MKW11_02110 [acrA] group (MKW11_02110 [acrA], MKW11_03730 [acrA], MKW11_07295 [acrA], MKW11_12015 [acrA], MKW11_12900 [acrA], MKW11_13300 [acrA]) binds MKW11_02115 [acrB] group (MKW11_02115 [acrB], MKW11_03725 [acrB], MKW11_07300 [acrB], MKW11_12020 [acrB], MKW11_12905 [acrB], MKW11_13305 [acrB]).
The complex of MKW11_02110 [acrA] group + MKW11_02115 [acrB] group binds MKW11_15175 [tolC].
lpxA activates KDO2-lipid A.

Genes:
lpxA (MKW11_09140): acyl-ACP--UDP-N-acetylglucosamine O-acyltransferase [K00677; EC 2.3.1.129]
MKW11_09410: N-acetylmuramoyl-L-alanine amidase [K01448; EC 3.5.1.28]
MKW11_02110: efflux RND transporter periplasmic adaptor subunit [K03585]
MKW11_03730: efflux RND transporter periplasmic adaptor subunit [K03585]
MKW11_07295: efflux RND transporter periplasmic adaptor subunit [K03585]
MKW11_12015: efflux RND transporter periplasmic adaptor subunit [K03585]
MKW11_12900: efflux RND transporter periplasmic adaptor subunit [K03585]
MKW11_13300: efflux RND transporter periplasmic adaptor subunit [K03585]
MKW11_02980: Do family serine endopeptidase [K04771; EC 3.4.21.107]
MKW11_04290: Do family serine endopeptidase [K04771; EC 3.4.21.107]
MKW11_04470: trypsin-like peptidase domain-containing protein [K04771; EC 3.4.21.107]
MKW11_15175: TolC family outer membrane protein [K12340]
MKW11_09900: lysylphosphatidylglycerol synthase domain-containing protein [K14205; EC 2.3.2.3]
MKW11_02115: efflux RND transporter permease subunit [K18138]
MKW11_03725: efflux RND transporter permease subunit [K18138]
MKW11_07300: efflux RND transporter permease subunit [K18138]
MKW11_12020: efflux RND transporter permease subunit [K18138]
MKW11_12905: efflux RND transporter permease subunit [K18138]
MKW11_13305: efflux RND transporter permease subunit [K18138]

The pathway described above: Cationic antimicrobial peptide (CAMP) resistance - Gluconobacter frateurii
KEGG pathway gfa01503
Class: Human Diseases > Drug resistance: antimicrobial
